A KEGG organism pathway
Organism: Luteolibacter ambystomatis (Prokaryotes > Bacteria > Verrucomicrobiota > Luteolibacter)
Projected from a reference pathway through KEGG orthologs, so not all of it need apply to this organism.

[Reactions]
* dTDP-glucose => dTDP-4-oxo-6-deoxy-D-glucose. dTDP-glucose <=> dTDP-4-oxo-6-deoxy-D-glucose + H2O (R06513, EC 4.2.1.46). Catalysed by dTDP-glucose 4,6-dehydratase: rfbB (KBB96_14235), KBB96_15430.
* (S)-4-Hydroxymandelate => 4-Hydroxyphenylglyoxylate. (S)-4-Hydroxymandelate + Oxygen <=> 4-Hydroxyphenylglyoxylate + Hydrogen peroxide (R06633, EC 1.1.3.46). Catalysed by 4-hydroxymandelate oxidase: KBB96_19135.

The pathway described above: Biosynthesis of vancomycin group antibiotics - Luteolibacter ambystomatis
KEGG pathway lamb01055
Class: Metabolism > Metabolism of terpenoids and polyketides
